L-arginine biosynthesis in Bifidobacterium felsineum

Class: Amino-acid biosynthesis. Proteins placed by automatic annotation (unreviewed entries).

Sub-pathway: N(2)-acetyl-L-ornithine from L-glutamate
Step 1 of 4: amino-acid N-acetyltransferase (EC 2.3.1.1); glutamate N-acetyltransferase (EC 2.3.1.35). Genes: argJ (CSQ86_03580, A0A2M9HMV4)
  L-glutamate + acetyl-CoA = N-acetyl-L-glutamate + CoA + H(+) [RHEA:24292]
  N(2)-acetyl-L-ornithine + L-glutamate = N-acetyl-L-glutamate + L-ornithine [RHEA:15349]
Step 2 of 4: acetylglutamate kinase (EC 2.7.2.8). Genes: argB (CSQ86_03585, A0A2M9HMR7)
  N-acetyl-L-glutamate + ATP = N-acetyl-L-glutamyl 5-phosphate + ADP [RHEA:14629]
Step 3 of 4: N-acetyl-gamma-glutamyl-phosphate reductase (EC 1.2.1.38). Genes: argC (CSQ86_03575, A0A2M9HMR8)
  N-acetyl-L-glutamate 5-semialdehyde + phosphate + NADP(+) = N-acetyl-L-glutamyl 5-phosphate + NADPH + H(+) [RHEA:21588]
Step 4 of 4: acetylornithine transaminase (EC 2.6.1.11). Genes: argD (CSQ86_03590, A0A2M9HMR0)
  N(2)-acetyl-L-ornithine + 2-oxoglutarate = N-acetyl-L-glutamate 5-semialdehyde + L-glutamate [RHEA:18049]

Sub-pathway: carbamoyl phosphate from bicarbonate
Step 1 of 1: carbamoyl-phosphate synthase (glutamine-hydrolyzing) (EC 6.3.5.5). Genes: carA (CSQ86_06785, A0A2M9HJ10)
  hydrogencarbonate + L-glutamine + 2 ATP + H2O = carbamoyl phosphate + L-glutamate + 2 ADP + phosphate + 2 H(+) [RHEA:18633]
  L-glutamine + H2O = L-glutamate + NH4(+) [RHEA:15889]
Step 1 of 1: carbamoyl-phosphate synthase (glutamine-hydrolyzing) (EC 6.3.5.5); carbamoyl-phosphate synthase (ammonia) (EC 6.3.4.16). Genes: carB (CSQ86_06780, A0A2M9HJ14)
  hydrogencarbonate + L-glutamine + 2 ATP + H2O = carbamoyl phosphate + L-glutamate + 2 ADP + phosphate + 2 H(+) [RHEA:18633]
  hydrogencarbonate + NH4(+) + 2 ATP = carbamoyl phosphate + 2 ADP + phosphate + 2 H(+) [RHEA:18029]

Sub-pathway: L-arginine from L-ornithine and carbamoyl phosphate
Step 2 of 3: argininosuccinate synthase (EC 6.3.4.5). Genes: argG (CSQ86_03605, A0A2M9HMS6)
  L-citrulline + L-aspartate + ATP = 2-(N(omega)-L-arginino)succinate + AMP + diphosphate + H(+) [RHEA:10932]
Step 3 of 3: argininosuccinate lyase (EC 4.3.2.1). Genes: argH (CSQ86_09445, A0A2M9HHY9)
  2-(N(omega)-L-arginino)succinate = fumarate + L-arginine [RHEA:24020]

Not placed at a step:
Other members. Genes: argR (CSQ86_03600, A0A2M9HMT8)
